Organism: Moraxella catarrhalis. Proteins placed by automatic annotation (unreviewed entries).

Sub-pathway: AMP from IMP
Step 1 of 2: adenylosuccinate synthase (EC 6.3.4.4). Genes: purA (AO384_2151, A0A198UEK1)
  IMP + L-aspartate + GTP = N(6)-(1,2-dicarboxyethyl)-AMP + GDP + phosphate + 2 H(+) [RHEA:15753]
Step 2 of 2: adenylosuccinate lyase (EC 4.3.2.2). Genes: AO384_0771 (A0A198UNZ5)
  N(6)-(1,2-dicarboxyethyl)-AMP = fumarate + AMP [RHEA:16853]
  (2S)-2-[5-amino-1-(5-phospho-beta-D-ribosyl)imidazole-4-carboxamido]succinate = 5-amino-1-(5-phospho-beta-D-ribosyl)imidazole-4-carboxamide + fumarate [RHEA:23920]
Step 2 of 2: adenylosuccinate lyase (EC 4.3.2.2). Genes: purB (EJK53_0628, A0A3A9LWI7)
  (2S)-2-[5-amino-1-(5-phospho-beta-D-ribosyl)imidazole-4-carboxamido]succinate = 5-amino-1-(5-phospho-beta-D-ribosyl)imidazole-4-carboxamide + fumarate [RHEA:23920]
  N(6)-(1,2-dicarboxyethyl)-AMP = fumarate + AMP [RHEA:16853]

Pathway: AMP biosynthesis via de novo pathway (purine metabolism) in Moraxella catarrhalis.
